A KEGG organism pathway
Organism: Mycobacterium kiyosense (Prokaryotes > Bacteria > Actinomycetota > Mycobacterium)
Genes are placed on KEGG's reference pathway by orthology. The organism may not use every step.
Only part of this genome's gene assignments is listed here.

[Reaction sequence 1]
1) D-Glucose 1-phosphate => dTDP-glucose. dTTP + D-Glucose 1-phosphate <=> Diphosphate + dTDP-glucose (R02328, EC 2.7.7.24). Catalysed by glucose-1-phosphate thymidylyltransferase: IWGMT90018_06330.
2) dTDP-glucose => dTDP-4-oxo-6-deoxy-D-glucose. dTDP-glucose <=> dTDP-4-oxo-6-deoxy-D-glucose + H2O (R06513, EC 4.2.1.46). Catalysed by dTDP-glucose 4,6-dehydratase: rmlB (IWGMT90018_10810), IWGMT90018_34160.
3) dTDP-4-oxo-6-deoxy-D-glucose <=> dTDP-4-dehydro-beta-L-rhamnose (R06514, EC 5.1.3.13). Catalysed by dTDP-4-dehydrorhamnose 3,5-epimerase: rmlC (IWGMT90018_10800), IWGMT90018_51610.
4) dTDP-4-dehydro-beta-L-rhamnose => dTDP-L-rhamnose. dTDP-L-rhamnose + NADP+ <=> dTDP-4-dehydro-beta-L-rhamnose + NADPH + H+ (R02777, EC 1.1.1.133). Catalysed by dTDP-4-dehydrorhamnose reductase: rmlD (IWGMT90018_13140).

[Further reactions]
  D-Glucose 1-phosphate <=> D-Glucose 6-phosphate (R08639, EC 5.4.2.2). Catalysed by phosphoglucomutase: pgmA (IWGMT90018_17080).
  D-Glucose 6-phosphate <=> 1D-myo-Inositol 3-phosphate (R07324, EC 5.5.1.4). Catalysed by myo-inositol-1-phosphate synthase: IWGMT90018_00600.
  1D-myo-Inositol 3-phosphate => myo-Inositol. 1D-myo-Inositol 3-phosphate + H2O <=> myo-Inositol + Orthophosphate (R01187, EC 3.1.3.25). Catalysed by myo-inositol-1(or 4)-monophosphatase: impA (IWGMT90018_33470), suhB (IWGMT90018_38210).
  myo-Inositol => 2,4,6/3,5-Pentahydroxycyclohexanone. myo-Inositol + NAD+ <=> 2,4,6/3,5-Pentahydroxycyclohexanone + NADH + H+ (R01183, EC 1.1.1.18). Catalysed by myo-inositol 2-dehydrogenase / D-chiro-inositol 1-dehydrogenase: iolG (IWGMT90018_05010).
  D-Glucose => D-Glucose 6-phosphate. ATP + D-Glucose <=> ADP + D-Glucose 6-phosphate (R00299, EC 2.7.1.2). Catalysed by glucokinase: IWGMT90018_09820.

Name of this pathway: Streptomycin biosynthesis - Mycobacterium kiyosense
KEGG pathway mky00521
Class: Metabolism > Biosynthesis of other secondary metabolites

[Modules complete in this genome]
  dTDP-L-Rha biosynthesis, Glc-1P => dTDP-L-Rha (M00793)
